# RNA biosynthesis > RNA polymerase II-dependent transcription > transcription co-activation > MEDIATOR complex > head module > component MED8

Organism: Capsicum annuum
Source: MapMan bin assignment (PLAZA 5.0)

Genes assigned to this bin (1):
- CAN.G790.12

Identifier: 15.3.4.4.1.2
Parent bin: RNA biosynthesis > RNA polymerase II-dependent transcription > transcription co-activation > MEDIATOR complex > head module
